Organism: Homo sapiens
Evidence: text mining, prediction, high-throughput screens or automatic expansion of pathway diagrams; not curated as such by hand

Text-mined or predicted regulation:
Transcription factors without a cited paper, each regulates transcription of [this gene product]: CTCF, EGR1, ETS1, FOS, FOXP1, GATA2, GATA3, HNF4A, MITF, STAT1, TAL1, TFAP2C, TP53 [PAZAR, DoRothEA confidence D]; MYC [ENCODE-proximal]
Phosphorylation at Ser161 by PLK1 [PhosphoNetworks]; CDK7 [PhosphoNetworks]; GRK5 [PhosphoNetworks]
Phosphorylation at Thr164 by CDK7 [PhosphoNetworks]; CSNK2A2 [PhosphoNetworks]; MAPK3 [PhosphoNetworks]
Phosphorylation at Thr170 by GRK5 [PhosphoNetworks]
Phosphorylation at Ser200 by MAP3K7 [PhosphoNetworks]

Target: PINX1
Identifier: Q96BK5
Protein name: PIN2/TERF1-interacting telomerase inhibitor 1